Unassigned in Enterobacter lignolyticus SCF1
Subsystem of AGORA2 Enterobacter lignolyticus SCF1, a genome-scale metabolic model of Enterobacter lignolyticus SCF1, version 2.01. It holds 5 reactions and 5 genes.

1. Propanoate:CoA ligase (AMP-forming) irreversible (r0318i)
   ATP + H+ + Propionate => Propinol adenylate + Diphosphate  (cytosol)
   Genes: ENTCL_RS20430

2. Propinol Adenylate:Coa Ligase (AMP-Forming) Ec:6.2.1.17 Ec:6.2.1.1 (r0220)
   Propinol adenylate + CoA <=> AMP + H+ + Propanoyl-CoA  (cytosol)
   Genes: ENTCL_RS20430
   MetaNetX MNXR5630

3. ATP:(R)-Glycerate 3-Phosphotransferase Ec:2.7.1.31 (r0339)
   ATP + D-glycerate => 3-Phospho-D-glycerate + ADP + H+  (cytosol)
   Genes: ENTCL_RS17465 or ENTCL_RS06400
   MetaNetX MNXR2756

4. Isocitrate:NADP+ Oxidoreductase (Decarboxylating) Ec:1.1.1.42 (r0422)
   Isocitrate + NADP+ <=> oxalatosuccinate(3-) + H+ + NADPH  (cytosol)
   Genes: ENTCL_RS23005 or ENTCL_RS13210
   KEGG R01899; MetaNetX MNXR105340

5. Oxalosuccinate:NADP+ Oxidoreductase (Decarboxylating) Ec:1.1.1.42 (r0082)
   oxalatosuccinate(3-) + H+ => 2-Oxoglutarate + CO2  (cytosol)
   Genes: ENTCL_RS23005 or ENTCL_RS13210
   KEGG R00268; MetaNetX MNXR105305